Amino acid metabolism > degradation > arginine > urease
Brachypodium distachyon, MapMan bin assignment (PLAZA 5.0)

Identifier: 4.2.1.2
Parent bin: Amino acid metabolism > degradation > arginine

Genes assigned to this bin (1):
- LOC100825698 (urease)
